Purine metabolism - Trueperella pyogenes TP6375
KEGG pathway tpy00230
Organism: Trueperella pyogenes TP6375 (Prokaryotes > Bacteria > Actinomycetota > Trueperella)
The steps and any description are KEGG's general ones. This genome's genes are matched to them by orthology.
Class: Metabolism > Nucleotide metabolism

Guanine ribonucleotide biosynthesis, IMP => GDP,GTP (module M00050, complete in this genome)
(1) IMP => Xanthosine 5'-phosphate. IMP + NAD+ + H2O <=> Xanthosine 5'-phosphate + NADH + H+ (R01130, EC 1.1.1.205). Catalysed by IMP dehydrogenase: CQ11_04395, CQ11_04405.
(2) Xanthosine 5'-phosphate => GMP. ATP + Xanthosine 5'-phosphate + Ammonia <=> AMP + Diphosphate + GMP (R01230, EC 6.3.5.2). Catalysed by GMP synthase (glutamine-hydrolysing): CQ11_00235, guaA (CQ11_04350). Alternatively: ATP + Xanthosine 5'-phosphate + L-Glutamine + H2O <=> AMP + Diphosphate + GMP + L-Glutamate (R01231, EC 6.3.5.2). Catalysed by GMP synthase (glutamine-hydrolysing): CQ11_00235, guaA.
(3) GMP <=> GDP. ATP + GMP <=> ADP + GDP (R00332, EC 2.7.4.8). Catalysed by guanylate kinase: CQ11_00635.
(4) GDP <=> GTP. ATP + GDP <=> ADP + GTP (R00330, EC 2.7.4.6). Catalysed by nucleoside-diphosphate kinase: CQ11_02135.

Adenine ribonucleotide biosynthesis, IMP => ADP,ATP (module M00049, complete in this genome)
(1) IMP => N6-(1,2-Dicarboxyethyl)-AMP. GTP + IMP + L-Aspartate <=> GDP + Orthophosphate + N6-(1,2-Dicarboxyethyl)-AMP (R01135, EC 6.3.4.4). Catalysed by adenylosuccinate synthase: CQ11_08805.
(2) N6-(1,2-Dicarboxyethyl)-AMP => AMP. N6-(1,2-Dicarboxyethyl)-AMP <=> Fumarate + AMP (R01083, EC 4.3.2.2). Catalysed by adenylosuccinate lyase: CQ11_06780.
(3) AMP <=> ADP. ATP + AMP <=> 2 ADP (R00127, EC 2.7.4.3). Catalysed by adenylate kinase: CQ11_04665.
(4) ADP <=> ATP. ATP + NDP <=> ADP + Nucleoside triphosphate (R00331, EC 2.7.4.6). Catalysed by nucleoside-diphosphate kinase: CQ11_02135.

Deoxyribonucleotide biosynthesis, ADP/GDP/CDP/UDP => dATP/dGTP/dCTP/dUTP (module M00053, complete in this genome)
(1) ADP => dADP. dADP + Thioredoxin disulfide + H2O <=> Thioredoxin + ADP (R02017, EC 1.17.4.1). Catalysed by ribonucleoside-diphosphate reductase alpha chain: CQ11_07770; ribonucleoside-diphosphate reductase beta chain: CQ11_05485, CQ11_07785.
(2) dADP <=> dATP. ATP + dADP <=> ADP + dATP (R01137, EC 2.7.4.6). Catalysed by nucleoside-diphosphate kinase: CQ11_02135.
(3) New starting compound: GDP => dGDP. dGDP + Thioredoxin disulfide + H2O <=> GDP + Thioredoxin (R02019, EC 1.17.4.1). Catalysed by ribonucleoside-diphosphate reductase alpha chain: CQ11_07770; ribonucleoside-diphosphate reductase beta chain: CQ11_05485, CQ11_07785.
(4) dGDP <=> dGTP. ATP + dGDP <=> ADP + dGTP (R01857, EC 2.7.4.6). Catalysed by nucleoside-diphosphate kinase: CQ11_02135.
(5) New starting compound: CDP => dCDP. dCDP + Thioredoxin disulfide + H2O <=> Thioredoxin + CDP (R02024, EC 1.17.4.1). Catalysed by ribonucleoside-diphosphate reductase alpha chain: CQ11_07770; ribonucleoside-diphosphate reductase beta chain: CQ11_05485, CQ11_07785.
(6) dCDP => dCTP. ATP + dCDP <=> ADP + dCTP (R02326, EC 2.7.4.6). Catalysed by nucleoside-diphosphate kinase: CQ11_02135.
(7) New starting compound: UDP => dUDP. dUDP + Thioredoxin disulfide + H2O <=> Thioredoxin + UDP (R02018, EC 1.17.4.1). Catalysed by ribonucleoside-diphosphate reductase alpha chain: CQ11_07770; ribonucleoside-diphosphate reductase beta chain: CQ11_05485, CQ11_07785.
(8) dUDP => dUTP. ATP + dUDP <=> ADP + dUTP (R02331, EC 2.7.4.6). Catalysed by nucleoside-diphosphate kinase: CQ11_02135.

De novo purine biosynthesis, PRPP + glutamine => IMP (module M00048, partly present)
(1) 5-Phospho-alpha-D-ribose 1-diphosphate + L-Glutamine => 5-Phosphoribosylamine. 5-Phosphoribosylamine + Diphosphate + L-Glutamate <=> L-Glutamine + 5-Phospho-alpha-D-ribose 1-diphosphate + H2O (R01072, EC 2.4.2.14). Catalysed by amidophosphoribosyltransferase: CQ11_04440.
(2) 5-Phosphoribosylamine => 5'-Phosphoribosylglycinamide. ATP + 5-Phosphoribosylamine + Glycine <=> ADP + Orthophosphate + 5'-Phosphoribosylglycinamide (R04144, EC 6.3.4.13). Catalysed by phosphoribosylamine---glycine ligase: CQ11_04425.
(3) 5'-Phosphoribosylglycinamide => 5'-Phosphoribosyl-N-formylglycinamide. 10-Formyltetrahydrofolate + 5'-Phosphoribosylglycinamide <=> Tetrahydrofolate + 5'-Phosphoribosyl-N-formylglycinamide (R04325, EC 2.1.2.2). Catalysed by phosphoribosylglycinamide formyltransferase 1: CQ11_04430.
(4) 5'-Phosphoribosyl-N-formylglycinamide => 2-(Formamido)-N1-(5'-phosphoribosyl)acetamidine. ATP + 5'-Phosphoribosyl-N-formylglycinamide + L-Glutamine + H2O <=> ADP + Orthophosphate + 2-(Formamido)-N1-(5'-phosphoribosyl)acetamidine + L-Glutamate (R04463, EC 6.3.5.3). Catalysed by phosphoribosylformylglycinamidine synthase: CQ11_04420.
(5) 2-(Formamido)-N1-(5'-phosphoribosyl)acetamidine => Aminoimidazole ribotide. ATP + 2-(Formamido)-N1-(5'-phosphoribosyl)acetamidine <=> ADP + Orthophosphate + Aminoimidazole ribotide (R04208, EC 6.3.3.1). Catalysed by phosphoribosylformylglycinamidine cyclo-ligase: CQ11_04435.
(6) Aminoimidazole ribotide => 5-Carboxyamino-1-(5-phospho-D-ribosyl)imidazole. Reaction R07404. No gene is listed for this step.
(7) 5-Carboxyamino-1-(5-phospho-D-ribosyl)imidazole <=> 1-(5-Phospho-D-ribosyl)-5-amino-4-imidazolecarboxylate (R07405, EC 5.4.99.18). Catalysed by 5-(carboxyamino)imidazole ribonucleotide mutase: CQ11_04450.
(8) 1-(5-Phospho-D-ribosyl)-5-amino-4-imidazolecarboxylate <=> 1-(5'-Phosphoribosyl)-5-amino-4-(N-succinocarboxamide)-imidazole. ATP + 1-(5-Phospho-D-ribosyl)-5-amino-4-imidazolecarboxylate + L-Aspartate <=> ADP + Orthophosphate + 1-(5'-Phosphoribosyl)-5-amino-4-(N-succinocarboxamide)-imidazole (R04591, EC 6.3.2.6). Catalysed by phosphoribosylaminoimidazole-succinocarboxamide synthase: CQ11_04445.
(9) 1-(5'-Phosphoribosyl)-5-amino-4-(N-succinocarboxamide)-imidazole <=> 1-(5'-Phosphoribosyl)-5-amino-4-imidazolecarboxamide. 1-(5'-Phosphoribosyl)-5-amino-4-(N-succinocarboxamide)-imidazole <=> Fumarate + 1-(5'-Phosphoribosyl)-5-amino-4-imidazolecarboxamide (R04559, EC 4.3.2.2). Catalysed by adenylosuccinate lyase: CQ11_06780.
(10) 1-(5'-Phosphoribosyl)-5-amino-4-imidazolecarboxamide => 1-(5'-Phosphoribosyl)-5-formamido-4-imidazolecarboxamide. 10-Formyltetrahydrofolate + 1-(5'-Phosphoribosyl)-5-amino-4-imidazolecarboxamide <=> Tetrahydrofolate + 1-(5'-Phosphoribosyl)-5-formamido-4-imidazolecarboxamide (R04560, EC 2.1.2.3). Catalysed by phosphoribosylaminoimidazolecarboxamide formyltransferase / IMP cyclohydrolase: purH (CQ11_04260).
(11) 1-(5'-Phosphoribosyl)-5-formamido-4-imidazolecarboxamide <=> IMP. IMP + H2O <=> 1-(5'-Phosphoribosyl)-5-formamido-4-imidazolecarboxamide (R01127, EC 3.5.4.10). Catalysed by phosphoribosylaminoimidazolecarboxamide formyltransferase / IMP cyclohydrolase: purH.

Adenine ribonucleotide degradation, AMP => Urate (module M00958, partly present)
(1) AMP => IMP. Reaction R00181. No gene is listed for this step.
(2) IMP => Inosine. IMP + H2O <=> Inosine + Orthophosphate (R01126, EC 3.1.3.5). Catalysed by 5'-nucleotidase: CQ11_07480, CQ11_08990; 5'-nucleotidase: CQ11_03890; 5'-nucleotidase / UDP-sugar diphosphatase: CQ11_09395.
(3) From the substrate of step 1: AMP => Adenosine. AMP + H2O <=> Adenosine + Orthophosphate (R00183, EC 3.1.3.5). Catalysed by 5'-nucleotidase: CQ11_07480, CQ11_08990; 5'-nucleotidase: CQ11_03890; 5'-nucleotidase / UDP-sugar diphosphatase: CQ11_09395.
(4) Adenosine => Inosine. Adenosine + H2O <=> Inosine + Ammonia (R01560, EC 3.5.4.4). Catalysed by adenosine deaminase: CQ11_04880; purine-nucleoside/S-methyl-5'-thioadenosine phosphorylase / adenosine deaminase: CQ11_01600.
(5) Inosine <=> Hypoxanthine. Inosine + Orthophosphate <=> Hypoxanthine + alpha-D-Ribose 1-phosphate (R01863, EC 2.4.2.1). Catalysed by purine-nucleoside phosphorylase: CQ11_04025; purine-nucleoside phosphorylase: deoD (CQ11_02875); purine-nucleoside/S-methyl-5'-thioadenosine phosphorylase / adenosine deaminase: CQ11_01600.
(6) Hypoxanthine => Xanthine. Reaction R01768 or R01769. No gene is listed for this step.
(7) Xanthine => Urate. Reaction R02103 or R02107. No gene is listed for this step.

Guanine ribonucleotide degradation, GMP => Urate (module M00959, partly present)
(1) GMP => Guanosine. GMP + H2O <=> Guanosine + Orthophosphate (R01227, EC 3.1.3.5). Catalysed by 5'-nucleotidase: CQ11_07480, CQ11_08990; 5'-nucleotidase: CQ11_03890; 5'-nucleotidase / UDP-sugar diphosphatase: CQ11_09395.
(2) Guanosine <=> Guanine. Guanosine + Orthophosphate <=> Guanine + alpha-D-Ribose 1-phosphate (R02147, EC 2.4.2.1). Catalysed by purine-nucleoside phosphorylase: CQ11_04025; purine-nucleoside phosphorylase: deoD; purine-nucleoside/S-methyl-5'-thioadenosine phosphorylase / adenosine deaminase: CQ11_01600.
(3) Guanine => Xanthine. Reaction R01676. No gene is listed for this step.
(4) Xanthine => Urate. Reaction R02103 or R02107. No gene is listed for this step.

Further reactions
D-Ribose 5-phosphate => 5-Phospho-alpha-D-ribose 1-diphosphate. ATP + D-Ribose 5-phosphate <=> AMP + 5-Phospho-alpha-D-ribose 1-diphosphate (R01049, EC 2.7.6.1). Catalysed by ribose-phosphate pyrophosphokinase: CQ11_05775.
1-(5'-Phosphoribosyl)-5-amino-4-imidazolecarboxamide <=> 5-Amino-4-imidazolecarboxyamide. 1-(5'-Phosphoribosyl)-5-amino-4-imidazolecarboxamide + Diphosphate <=> 5-Amino-4-imidazolecarboxyamide + 5-Phospho-alpha-D-ribose 1-diphosphate (R04378, EC 2.4.2.7). Catalysed by adenine phosphoribosyltransferase: CQ11_00795.
Hypoxanthine => IMP. IMP + Diphosphate <=> Hypoxanthine + 5-Phospho-alpha-D-ribose 1-diphosphate (R01132, EC 2.4.2.8). Catalysed by hypoxanthine phosphoribosyltransferase: CQ11_09680.
Adenine <=> Deoxyadenosine. Deoxyadenosine + Orthophosphate <=> Adenine + 2-Deoxy-D-ribose 1-phosphate (R02557, EC 2.4.2.1). Catalysed by purine-nucleoside phosphorylase: CQ11_04025; purine-nucleoside phosphorylase: deoD.
dAMP <=> dADP. ATP + dAMP <=> ADP + dADP (R01547, EC 2.7.4.3). Catalysed by adenylate kinase: CQ11_04665.
dAMP <=> Deoxyadenosine. dAMP + H2O <=> Deoxyadenosine + Orthophosphate (R02088, EC 3.1.3.5). Catalysed by 5'-nucleotidase: CQ11_07480, CQ11_08990; 5'-nucleotidase: CQ11_03890; 5'-nucleotidase / UDP-sugar diphosphatase: CQ11_09395.
Deoxyadenosine => Deoxyinosine. Deoxyadenosine + H2O <=> Deoxyinosine + Ammonia (R02556, EC 3.5.4.4). Catalysed by adenosine deaminase: CQ11_04880.
Deoxyinosine <=> Hypoxanthine. Deoxyinosine + Orthophosphate <=> Hypoxanthine + 2-Deoxy-D-ribose 1-phosphate (R02748, EC 2.4.2.1). Catalysed by purine-nucleoside phosphorylase: CQ11_04025; purine-nucleoside phosphorylase: deoD.
AMP <=> Adenine. AMP + Diphosphate <=> Adenine + 5-Phospho-alpha-D-ribose 1-diphosphate (R00190, EC 2.4.2.7). Catalysed by adenine phosphoribosyltransferase: CQ11_00795.
Inosine => Hypoxanthine. Inosine + H2O <=> Hypoxanthine + D-Ribose (R01770, EC 3.2.2.2). Catalysed by inosine/uridine nucleosidase: rihB (CQ11_05755).
Adenosine <=> Adenine. Adenosine + Orthophosphate <=> Adenine + alpha-D-Ribose 1-phosphate (R01561, EC 2.4.2.1). Catalysed by purine-nucleoside phosphorylase: CQ11_04025; purine-nucleoside phosphorylase: deoD; purine-nucleoside/S-methyl-5'-thioadenosine phosphorylase / adenosine deaminase: CQ11_01600.
Xanthine => Xanthosine 5'-phosphate. Xanthosine 5'-phosphate + Diphosphate <=> Xanthine + 5-Phospho-alpha-D-ribose 1-diphosphate (R02142, EC 2.4.2.8). Catalysed by hypoxanthine phosphoribosyltransferase: CQ11_09680.
Xanthosine 5'-phosphate => Xanthosine. Xanthosine 5'-phosphate + H2O <=> Xanthosine + Orthophosphate (R02719, EC 3.1.3.5). Catalysed by 5'-nucleotidase: CQ11_07480, CQ11_08990; 5'-nucleotidase: CQ11_03890; 5'-nucleotidase / UDP-sugar diphosphatase: CQ11_09395.
Xanthosine <=> Xanthine. Xanthosine + Orthophosphate <=> Xanthine + alpha-D-Ribose 1-phosphate (R02297, EC 2.4.2.1). Catalysed by purine-nucleoside phosphorylase: CQ11_04025; purine-nucleoside phosphorylase: deoD.
Carbamoyl phosphate => HCO3- + Ammonia. ATP + Ammonia + HCO3- <=> ADP + Carbamoyl phosphate + H2O (R00150, EC 2.7.2.2). Catalysed by carbamate kinase: CQ11_05515.
ATP => 3',5'-Cyclic AMP. ATP <=> 3',5'-Cyclic AMP + Diphosphate (R00089, EC 4.6.1.1). Catalysed by adenylate cyclase: CQ11_05195.
ATP => dATP. ATP + Formate <=> dATP + CO2 + H2O (R11634, EC 1.1.98.6). Catalysed by ribonucleoside-triphosphate reductase (formate): CQ11_07895.
Guanine => GMP. GMP + Diphosphate <=> Guanine + 5-Phospho-alpha-D-ribose 1-diphosphate (R01229, EC 2.4.2.8). Catalysed by hypoxanthine phosphoribosyltransferase: CQ11_09680.
dGTP => dGMP. dGTP + H2O <=> dGMP + Diphosphate (R01855, EC 3.6.1.-). Catalysed by XTP/dITP diphosphohydrolase: CQ11_03755.
dGMP <=> Deoxyguanosine. dGMP + H2O <=> Deoxyguanosine + Orthophosphate (R01968, EC 3.1.3.5). Catalysed by 5'-nucleotidase: CQ11_07480, CQ11_08990; 5'-nucleotidase: CQ11_03890; 5'-nucleotidase / UDP-sugar diphosphatase: CQ11_09395.
dGMP <=> dGDP. ATP + dGMP <=> ADP + dGDP (R02090, EC 2.7.4.8). Catalysed by guanylate kinase: CQ11_00635.
N6-Succino-2-amino-2'-deoxyadenylate => dZMP. N6-Succino-2-amino-2'-deoxyadenylate <=> dZMP + Fumarate (R12851, EC 4.3.2.2). Catalysed by adenylosuccinate lyase: CQ11_06780.
dZMP => dZDP. dZMP + ATP <=> dZDP + ADP (R12852, EC 2.7.4.8). Catalysed by guanylate kinase: CQ11_00635.
dZDP => dZTP. dZDP + ATP <=> dZTP + ADP (R12853, EC 2.7.4.6). Catalysed by nucleoside-diphosphate kinase: CQ11_02135.
Deoxyguanosine <=> Guanine. Deoxyguanosine + Orthophosphate <=> Guanine + 2-Deoxy-D-ribose 1-phosphate (R01969, EC 2.4.2.1). Catalysed by purine-nucleoside phosphorylase: CQ11_04025; purine-nucleoside phosphorylase: deoD.
dGTP => Deoxyguanosine. dGTP + H2O <=> Deoxyguanosine + Triphosphate (R01856, EC 3.1.5.1). Catalysed by dGTPase: CQ11_01510.
GTP => Guanosine 3'-diphosphate 5'-triphosphate. ATP + GTP <=> AMP + Guanosine 3'-diphosphate 5'-triphosphate (R00429, EC 2.7.6.5). Catalysed by GTP diphosphokinase / guanosine-3',5'-bis(diphosphate) 3'-diphosphatase: CQ11_00790.
Guanosine 3'-diphosphate 5'-triphosphate <=> Guanosine 3',5'-bis(diphosphate). Guanosine 3'-diphosphate 5'-triphosphate + H2O <=> Guanosine 3',5'-bis(diphosphate) + Orthophosphate (R03409, EC 3.6.1.11, 3.6.1.40). Catalysed by exopolyphosphatase / guanosine-5'-triphosphate,3'-diphosphate pyrophosphatase: CQ11_05735.
Guanosine 3',5'-bis(diphosphate) <=> GDP. Guanosine 3',5'-bis(diphosphate) + H2O <=> GDP + Diphosphate (R00336, EC 3.1.7.2). Catalysed by GTP diphosphokinase / guanosine-3',5'-bis(diphosphate) 3'-diphosphatase: CQ11_00790.
GTP => 3',5'-Cyclic GMP. GTP <=> 3',5'-Cyclic GMP + Diphosphate (R00434, EC 4.6.1.1). Catalysed by adenylate cyclase: CQ11_05195.
GTP => dGTP. GTP + Formate <=> dGTP + CO2 + H2O (R11633, EC 1.1.98.6). Catalysed by ribonucleoside-triphosphate reductase (formate): CQ11_07895.
IDP <=> ITP. ATP + IDP <=> ADP + ITP (R00722, EC 2.7.4.6). Catalysed by nucleoside-diphosphate kinase: CQ11_02135.
ITP => IMP. ITP + H2O <=> IMP + Diphosphate (R00720, EC 3.6.1.66). Catalysed by XTP/dITP diphosphohydrolase: CQ11_03755.
alpha-D-Ribose 1-phosphate <=> D-Ribose 5-phosphate (R01057, EC 5.4.2.2). Catalysed by phosphoglucomutase: CQ11_06810.
XTP => Xanthosine 5'-phosphate. XTP + H2O <=> Xanthosine 5'-phosphate + Diphosphate (R02720, EC 3.6.1.66). Catalysed by XTP/dITP diphosphohydrolase: CQ11_03755.
dIDP <=> dITP. ATP + dIDP <=> ADP + dITP (R03530, EC 2.7.4.6). Catalysed by nucleoside-diphosphate kinase: CQ11_02135.
dITP => 2'-Deoxyinosine 5'-phosphate. dITP + H2O <=> 2'-Deoxyinosine 5'-phosphate + Diphosphate (R03531, EC 3.6.1.66). Catalysed by XTP/dITP diphosphohydrolase: CQ11_03755.

Modules complete in this genome
Adenine ribonucleotide biosynthesis, IMP => ADP,ATP (M00049)
Guanine ribonucleotide biosynthesis, IMP => GDP,GTP (M00050)
Deoxyribonucleotide biosynthesis, ADP/GDP/CDP/UDP => dATP/dGTP/dCTP/dUTP (M00053)
PRPP biosynthesis, ribose-5P => PRPP (M00005)
